Polypeptide chain elongation in Nonomuraea phyllanthi

Class: Protein biosynthesis. Proteins placed by automatic annotation (unreviewed entries).

Other members. Genes: efp (FH608_045060, A0A5C4V9K6)
